One subsystem of Gut microbiome atlas model msp_0534, a genome-scale metabolic model of Firmicutes bacterium CAG:176 63 11 (metagenomic species pangenome msp_0534): 9 reactions.
The model file names no subsystems; reactions are grouped by the subsystem or pathway that their identifiers have in BiGG, VMH, KEGG or MetaCyc, so a group may be only a fragment of its pathway.

1. Oxalosuccinate:NADP+ oxidoreductase (decarboxylating), EC 1.1.1.42
   H+ + Oxalosuccinate → CO2 + 2-Oxoglutarate  (cytosol)

2. 2-oxoglutarate:ferredoxin oxidoreductase (decarboxylating), EC 1.2.7.3
   CoA + 2-Oxoglutarate + 2 Oxidizedferredoxin → CO2 + 2 H+ + Succinyl-CoA + 2 Reducedferredoxin  (cytosol)

3. Pyruvate:carbon-dioxide ligase (ADP-forming), EC 6.4.1.1
   ATP + Pyruvate + H2CO3 ⇌ ADP + Phosphate + Oxaloacetate + H+  (cytosol)

4. Citrate oxaloacetate-lyase ((pro-3S)-CH2COO- -> acetyl-CoA), EC 2.3.3.1, 2.3.3.3, 4.1.3.7
   H2O + Acetyl-CoA + Oxaloacetate → CoA + H+ + Citrate  (cytosol)

5. citrate hydro-lyase, EC 4.2.1.3, 4.2.1.4
   Citrate ⇌ H2O + cis-Aconitate  (cytosol)

6. isocitrate hydro-lyase, EC 4.2.1.3
   Isocitrate ⇌ H2O + cis-Aconitate  (cytosol)

7. (S)-Malate hydro-lyase, EC 4.2.1.2
   L-Malate ⇌ H2O + Fumarate  (cytosol)

8. Succinate:ubiquinone oxidoreductase, EC 1.3.5.1
   Succinate + Q ⇌ Fumarate + QH2  (cytosol)

9. Isocitrate:NADP+ oxidoreductase (decarboxylating), EC 1.1.1.42
   NADPH + H+ + Oxalosuccinate → NADP + Isocitrate  (cytosol)

Subsystem: Citrate cycle (TCA cycle)